A KEGG organism pathway
Organism: Acinetobacter guillouiae (Prokaryotes > Bacteria > other Gammaproteobacteria > Acinetobacter)
Derived from the reference map by orthology, which does not show that the pathway is active here.

## Interactions and regulation (reference wiring, genes placed by orthology)
- Key: -> activation, -| inhibition, => induced expression, =| repressed expression, --- binding, -+- dissociation, ..> indirect effect, -/- lost interaction, ... state change.
- AS4_37700 [MMAB] -> Cob(II)alamin (binding/association)

## Genes
- metH (AS4_08760): methionine synthase [K00548; EC 2.1.1.13]
- AS4_37700: putative cob(I)alamin adenosyltransferase [K00798; EC 2.5.1.17]

The pathway described above: Cobalamin transport and metabolism - Acinetobacter guillouiae
KEGG pathway agu04980
Class: Organismal Systems > Digestive system
